putrescine biosynthesis II

Organism: Salvia miltiorrhiza Bunge
Source: RedsageCyc enzyme list, placed on PMN pathways by enzyme name (computationally predicted pathway/genome database)

Identifier: PWY-43
Pathway class: Putrescine Biosynthesis
Part of: superpathway of polyamine biosynthesis II
Linked pathways: putrescine -> spermidine biosynthesis I
Evidence in the reference record: computational

Summary (from the reference record of this pathway):
General Information: The polyamines (the most common of which are putrescine, spermidine and spermine) are a group of positively charged organic polycations that are involved in many biological processes, including binding to nucleic acids, stabilizing membranes, and stimulating several enzymes. In plants, polyamines have been involved in senescence and morphogenesis [PMID 11537482]. Their specific molecular functions in vivo are however not yet fully understood. putrescine and spermidine are found in all life forms, and spermine is found mostly in eukaryotes. putrescine is formed from L-arginine by arginine decarboxylase (ADC) (this pathway or, putatively, via putrescine biosynthesis I). [Note: putrescine can also be formed directly from L-ornithine by ornithine decarboxylase (ODC; EC 4.1.1.7). However, it has been shown in the literature that Arabidopsis thaliana most likely lacks enzymes catalyzing reaction EC 4.1.1.17 [PMID 11576438] (but is present in other plant species).] There are two flavors of the ADC pathway. In both cases L-arginine is first converted to agmatine by a biosynthetic arginine decarboxylase. However, in enterobacteria and mycobacteria agmatine is converted directly to putrescine by the enzyme agmatinase (this pathway), while in higher plants, Pseudomonas spp., Aeromonas spp., and lactic bacteria, agmatine is first hydrolyzed by agmatine deiminase into N-carbamoylputrescine and ammonia, and putrescine is formed by removal of the ureido group from N-carbamoylputrescine by the enzyme N-carbamoylputrescine amidohydrolase (this pathway).

Reaction steps:
1. L-arginine + H+ => agmatine + CO2 (EC 4.1.1.19; ARGDECARBOX-RXN; location: periplasm (sensu Gram-negative Bacteria), cytosol)
   enzyme: arginine decarboxylase, biosynthetic, encoded by SMIL_00004346, SMIL_00007871, SMIL_00007872, SMIL_00023498
2. H2O + agmatine => ammonium + N-carbamoylputrescine (EC 3.5.3.12; AGMATINE-DEIMINASE-RXN)
   enzyme: agmatine deaminase, encoded by SMIL_00015689
3. 2 H+ + N-carbamoylputrescine + H2O => putrescine + CO2 + ammonium (EC 3.5.1.53; N-CARBAMOYLPUTRESCINE-AMIDASE-RXN)
   enzyme: N-carbamoylputrescine amidohydrolase, encoded by SMIL_00004238

Genes (6): SMIL_00004346, SMIL_00007871, SMIL_00007872, SMIL_00023498, SMIL_00015689, SMIL_00004238
